Pathway: Benzoate degradation - Devosia algicola
KEGG pathway dag00362
Organism: Devosia algicola (Prokaryotes > Bacteria > Alphaproteobacteria > Devosia)
The steps and any description are KEGG's general ones. This genome's genes are matched to them by orthology.
Class: Metabolism > Xenobiotics biodegradation and metabolism

[Reactions]
  Cyclohexane-1-carboxylate => trans-4-Hydroxycyclohexanecarboxylate. Cyclohexane-1-carboxylate + 2 Reduced ferredoxin + Oxygen + 2 H+ <=> trans-4-Hydroxycyclohexanecarboxylate + 2 Oxidized ferredoxin + H2O (R13327, EC 1.14.15.40). Catalysed by ferredoxin, 2Fe-2S: PSQ19_06945, PSQ19_06975.
  Catechol => 2-Hydroxymuconate semialdehyde. Catechol + Oxygen <=> 2-Hydroxymuconate semialdehyde (R00816, EC 1.13.11.2). Catalysed by catechol 2,3-dioxygenase: PSQ19_16865.
  2-Carboxy-2,5-dihydro-5-oxofuran-2-acetate <=> 2-Oxo-2,3-dihydrofuran-5-acetate. 2-Carboxy-2,5-dihydro-5-oxofuran-2-acetate <=> 2-Oxo-2,3-dihydrofuran-5-acetate + CO2 (R03470, EC 4.1.1.44). Catalysed by 4-carboxymuconolactone decarboxylase: PSQ19_08375.
  Parapyruvate => Pyruvate. Parapyruvate <=> 2 Pyruvate (R00008, EC 4.1.3.17). Catalysed by 4-hydroxy-4-methyl-2-oxoglutarate aldolase: PSQ19_07940.
  3-Hydroxypimeloyl-CoA => 3-Oxopimeloyl-CoA. 3-Hydroxypimeloyl-CoA + NAD+ <=> 3-Oxopimeloyl-CoA + NADH + H+ (R05305, EC 1.1.1.35). Catalysed by 3-hydroxyacyl-CoA dehydrogenase / enoyl-CoA hydratase / 3-hydroxybutyryl-CoA epimerase: PSQ19_10035.
  Crotonoyl-CoA => (S)-3-Hydroxybutanoyl-CoA. (S)-3-Hydroxybutanoyl-CoA <=> Crotonoyl-CoA + H2O (R03026, EC 4.2.1.17). Catalysed by 3-hydroxyacyl-CoA dehydrogenase / enoyl-CoA hydratase / 3-hydroxybutyryl-CoA epimerase: PSQ19_10035.
  Acetoacetyl-CoA => Acetyl-CoA. 2 Acetyl-CoA <=> CoA + Acetoacetyl-CoA (R00238, EC 2.3.1.9). Catalysed by acetyl-CoA C-acetyltransferase: PSQ19_01275, PSQ19_10030, PSQ19_16125.
  4-Carboxy-4-hydroxy-2-oxoadipate <=> Oxaloacetate + Pyruvate (R00350, EC 4.1.3.17). Catalysed by 4-hydroxy-4-methyl-2-oxoglutarate aldolase: PSQ19_07940.
  3-Sulfocatechol => 2-Hydroxymuconate. 3-Sulfocatechol + Oxygen + H2O <=> 2-Hydroxymuconate + Sulfite (R07795, EC 1.13.11.2). Catalysed by catechol 2,3-dioxygenase: PSQ19_16865.
